Pathway: Terpenoid backbone biosynthesis - Acinetobacter equi
KEGG pathway aei00900
Organism: Acinetobacter equi (Prokaryotes > Bacteria > other Gammaproteobacteria > Acinetobacter)
Projected from a reference pathway through KEGG orthologs, so not all of it need apply to this organism.
Only part of this genome's gene assignments is listed here.
Class: Metabolism > Metabolism of terpenoids and polyketides

Terpenoids, also known as isoprenoids, are a large class of natural products consisting of isoprene (C5) units. There are two biosynthetic pathways, the mevalonate pathway and the non-mevalonate pathway or the MEP/DOXP pathway, for the terpenoid building blocks: isopentenyl diphosphate (IPP) and dimethylallyl diphosphate (DMAPP). The action of prenyltransferases then generates higher-order building blocks: geranyl diphosphate (GPP), farsenyl diphosphate (FPP), and geranylgeranyl diphosphate (GGPP), which are the precursors of monoterpenoids (C10), sesquiterpenoids (C15), and diterpenoids (C20), respectively. Condensation of these building blocks gives rise to the precursors of sterols (C30) and carotenoids (C40). The MEP/DOXP pathway is absent in higher animals and fungi, but in green plants the MEP/DOXP and mevalonate pathways co-exist in separate cellular compartments. The MEP/DOXP pathway, operating in the plastids, is responsible for the formation of essential oil monoterpenes and linalyl acetate, some sesquiterpenes, diterpenes, and carotenoids and phytol. The mevalonate pathway, operating in the cytosol, gives rise to triterpenes, sterols, and most sesquiterpenes.

## C5 isoprenoid biosynthesis, non-mevalonate pathway (module M00096, partly present)
Step 1: D-Glyceraldehyde 3-phosphate + Pyruvate <=> 1-Deoxy-D-xylulose 5-phosphate. Pyruvate + D-Glyceraldehyde 3-phosphate <=> 1-Deoxy-D-xylulose 5-phosphate + CO2 (R05636, EC 2.2.1.7). Catalysed by 1-deoxy-D-xylulose-5-phosphate synthase: AOY20_02480.
Step 2: 1-Deoxy-D-xylulose 5-phosphate => 2-C-Methyl-D-erythritol 4-phosphate. 2-C-Methyl-D-erythritol 4-phosphate + NADP+ <=> 1-Deoxy-D-xylulose 5-phosphate + NADPH + H+ (R05688, EC 1.1.1.267). Catalysed by 1-deoxy-D-xylulose-5-phosphate reductoisomerase: AOY20_12185.
Step 3: 2-C-Methyl-D-erythritol 4-phosphate => 4-(Cytidine 5'-diphospho)-2-C-methyl-D-erythritol. 2-C-Methyl-D-erythritol 4-phosphate + CTP <=> 4-(Cytidine 5'-diphospho)-2-C-methyl-D-erythritol + Diphosphate (R05633, EC 2.7.7.60). Catalysed by 2-C-methyl-D-erythritol 4-phosphate cytidylyltransferase: AOY20_11915.
Step 4: 4-(Cytidine 5'-diphospho)-2-C-methyl-D-erythritol => 2-Phospho-4-(cytidine 5'-diphospho)-2-C-methyl-D-erythritol. 4-(Cytidine 5'-diphospho)-2-C-methyl-D-erythritol + ATP <=> 2-Phospho-4-(cytidine 5'-diphospho)-2-C-methyl-D-erythritol + ADP (R05634, EC 2.7.1.148). Catalysed by 4-diphosphocytidyl-2-C-methyl-D-erythritol kinase: AOY20_07520.
Step 5: 2-Phospho-4-(cytidine 5'-diphospho)-2-C-methyl-D-erythritol => 2-C-Methyl-D-erythritol 2,4-cyclodiphosphate. 2-Phospho-4-(cytidine 5'-diphospho)-2-C-methyl-D-erythritol <=> 2-C-Methyl-D-erythritol 2,4-cyclodiphosphate + CMP (R05637, EC 4.6.1.12). Catalysed by 2-C-methyl-D-erythritol 2,4-cyclodiphosphate synthase: ispF (AOY20_10440).
Step 6: 2-C-Methyl-D-erythritol 2,4-cyclodiphosphate => 1-Hydroxy-2-methyl-2-butenyl 4-diphosphate. 2-C-Methyl-D-erythritol 2,4-cyclodiphosphate + 2 Reduced ferredoxin <=> 1-Hydroxy-2-methyl-2-butenyl 4-diphosphate + H2O + 2 Oxidized ferredoxin (R08689, EC 1.17.7.1). Catalysed by (E)-4-hydroxy-3-methylbut-2-enyl-diphosphate synthase: AOY20_01485. Alternatively: 1-Hydroxy-2-methyl-2-butenyl 4-diphosphate + H2O + Oxidized flavodoxin <=> 2-C-Methyl-D-erythritol 2,4-cyclodiphosphate + Reduced flavodoxin (R10859, EC 1.17.7.3). Catalysed by (E)-4-hydroxy-3-methylbut-2-enyl-diphosphate synthase: AOY20_01485.
Step 7: 1-Hydroxy-2-methyl-2-butenyl 4-diphosphate => Isopentenyl diphosphate. 1-Hydroxy-2-methyl-2-butenyl 4-diphosphate + 2 Reduced ferredoxin + 2 H+ <=> Isopentenyl diphosphate + 2 Oxidized ferredoxin + H2O (R05884, EC 1.17.7.4). Catalysed by 4-hydroxy-3-methylbut-2-en-1-yl diphosphate reductase: ispH (AOY20_05345).
Step 8: Isopentenyl diphosphate <=> Dimethylallyl diphosphate. Reaction R01123.

## C10-C20 isoprenoid biosynthesis, bacteria (module M00364, partly present)
Step 1: Dimethylallyl diphosphate + Isopentenyl diphosphate => Geranyl diphosphate. Dimethylallyl diphosphate + Isopentenyl diphosphate <=> Diphosphate + Geranyl diphosphate (R01658, EC 2.5.1.1). Catalysed by farnesyl diphosphate synthase: AOY20_00405.
Step 2: Geranyl diphosphate + Isopentenyl diphosphate => trans,trans-Farnesyl diphosphate. Geranyl diphosphate + Isopentenyl diphosphate <=> Diphosphate + trans,trans-Farnesyl diphosphate (R02003, EC 2.5.1.10). Catalysed by farnesyl diphosphate synthase: AOY20_00405.
Step 3: trans,trans-Farnesyl diphosphate + Isopentenyl diphosphate => Geranylgeranyl diphosphate. Reaction R02061.

## Further reactions
  Acetyl-CoA <=> Acetoacetyl-CoA. 2 Acetyl-CoA <=> CoA + Acetoacetyl-CoA (R00238, EC 2.3.1.9). Catalysed by acetyl-CoA C-acetyltransferase: AOY20_07325, AOY20_10465.
  1-Hydroxy-2-methyl-2-butenyl 4-diphosphate => Dimethylallyl diphosphate. Dimethylallyl diphosphate + 2 Oxidized ferredoxin + H2O <=> 1-Hydroxy-2-methyl-2-butenyl 4-diphosphate + 2 Reduced ferredoxin + 2 H+ (R08210, EC 1.17.7.4). Catalysed by 4-hydroxy-3-methylbut-2-en-1-yl diphosphate reductase: ispH.
  trans,trans-Farnesyl diphosphate => di-trans,poly-cis-Undecaprenyl diphosphate. trans,trans-Farnesyl diphosphate + 8 Isopentenyl diphosphate <=> di-trans,poly-cis-Undecaprenyl diphosphate + 8 Diphosphate (R06447, EC 2.5.1.31). Catalysed by undecaprenyl diphosphate synthase: AOY20_12195.
  trans,trans-Farnesyl diphosphate => all-trans-Octaprenyl diphosphate. trans,trans-Farnesyl diphosphate + 5 Isopentenyl diphosphate <=> all-trans-Octaprenyl diphosphate + 5 Diphosphate (R09248, EC 2.5.1.90). Catalysed by octaprenyl-diphosphate synthase: AOY20_00840.
